One subsystem of EMBL GEMs Zhongshania aliphaticivorans SM2, a genome-scale metabolic model of Zhongshania aliphaticivorans SM2: 10 reactions and 1 gene.
The model file names no subsystems; reactions are grouped by the subsystem or pathway that their identifiers have in BiGG, VMH, KEGG or MetaCyc, so a group may be only a fragment of its pathway.

1. 3 Hydroxyacyl ACPCoA Transacylase
   (R)-3-Hydroxydecanoyl-[acyl-carrier protein] + CoA <-> Acyl carrier protein + (R)-Hydroxydecanoyl-CoA  (cytosol)

2. 3 Hydroxyacyl ACPCoA Transacylase
   (R)-3-Hydroxydodecanoyl-[acyl-carrier protein] + CoA <-> Acyl carrier protein + (R)-3-Hydroxydodecanoyl-CoA  (cytosol)

3. 3 Hydroxyacyl ACPCoA Transacylase
   (R)-3-Hydroxytetradecanoyl-[acyl-carrier protein] + CoA <-> Acyl carrier protein + (R)-3-hydroxytetradecanoyl-coa  (cytosol)

4. 3 Hydroxyacyl ACPCoA Transacylase
   (R)-3-Hydroxyhexanoyl-[acyl-carrier protein] + CoA <-> Acyl carrier protein + (R)-Hydroxyhexanoyl-CoA  (cytosol)

5. 3 Hydroxyacyl ACPCoA Transacylase
   (R)-3-Hydroxyoctanoyl-[acyl-carrier protein] + CoA <-> Acyl carrier protein + (R)-Hydroxyoctanoyl-CoA  (cytosol)

6. 3R  3 Hydroxyacyl CoANADP oxidoreductase, EC 1.1.1.36
   3-Oxooctanoyl-CoA + H+ + NADPH <-> NADP+ + (R)-Hydroxyoctanoyl-CoA  (cytosol)
   Genes: fabG

7. 3R  3 Hydroxyacyl CoANADP oxidoreductase, EC 1.1.1.36
   3-Oxohexanoyl-CoA + H+ + NADPH <-> NADP+ + (R)-Hydroxyhexanoyl-CoA  (cytosol)
   Genes: fabG

8. 3R  3 Hydroxyacyl CoANADP oxidoreductase, EC 1.1.1.36
   3-Oxotetradecanoyl-CoA + H+ + NADPH <-> NADP+ + (R)-3-hydroxytetradecanoyl-coa  (cytosol)
   Genes: fabG

9. R  Hydroxyacyl CoANADP oxidoreductase
   3-Oxododecanoyl-CoA + H+ + NADPH <-> NADP+ + (R)-3-Hydroxydodecanoyl-CoA  (cytosol)
   Genes: fabG

10. 3R  3 Hydroxyacyl CoANADP oxidoreductase, EC 1.1.1.36
   3-Oxodecanoyl-CoA + H+ + NADPH <-> NADP+ + (R)-Hydroxydecanoyl-CoA  (cytosol)
   Genes: fabG

Subsystem: PHAs Metabolism